A KEGG organism pathway
Organism: Cyanidioschyzon merolae (Eukaryotes > Plants > Red algae > Bangiophyceae)
The steps and any description are KEGG's general ones. This genome's genes are matched to them by orthology.

## Reactions
(6Z,9Z,12Z,15Z,18Z,21Z)-Tetracosahexaenoyl-CoA => (2E,6Z,9Z,12Z,15Z,18Z,21Z)-Tetracosaheptaenoyl-CoA. (6Z,9Z,12Z,15Z,18Z,21Z)-Tetracosahexaenoyl-CoA + Oxygen <=> (2E,6Z,9Z,12Z,15Z,18Z,21Z)-Tetracosaheptaenoyl-CoA + Hydrogen peroxide (R07934, EC 1.3.3.6). Catalysed by acyl-CoA oxidase: CYME_CMK115C.
(6Z,9Z,12Z,15Z,18Z)-Tetracosapentaenoyl-CoA => (2E,6Z,9Z,12Z,15Z,18Z)-Tetracosahexaenoyl-CoA. (6Z,9Z,12Z,15Z,18Z)-Tetracosapentaenoyl-CoA + Oxygen <=> (2E,6Z,9Z,12Z,15Z,18Z)-Tetracosahexaenoyl-CoA + Hydrogen peroxide (R07950, EC 1.3.3.6). Catalysed by acyl-CoA oxidase: CYME_CMK115C.
Palmitoyl-CoA => 3-Oxostearoyl-CoA + CO2 + CoA. Malonyl-CoA + Palmitoyl-CoA <=> 3-Oxostearoyl-CoA + CoA + CO2 (R07758, EC 2.3.1.199). Catalysed by fatty acid elongase 3: CYME_CML178C.
3-Oxostearoyl-CoA + NADPH + H+ => NADP+ + 3-Hydroxyoctadecanoyl-CoA. 3-Oxostearoyl-CoA + NADPH + H+ <=> 3-Hydroxyoctadecanoyl-CoA + NADP+ (R07759, EC 1.1.1.330). Catalysed by 17beta-estradiol 17-dehydrogenase / very-long-chain 3-oxoacyl-CoA reductase: CYME_CMK172C.
3-Hydroxyoctadecanoyl-CoA => (2E)-Octadecenoyl-CoA. 3-Hydroxyoctadecanoyl-CoA <=> (2E)-Octadecenoyl-CoA + H2O (R07760, EC 4.2.1.134). Catalysed by very-long-chain (3R)-3-hydroxyacyl-CoA dehydratase: CYME_CMR006C.
NADPH + H+ + (2E)-Octadecenoyl-CoA => Stearoyl-CoA. (2E)-Octadecenoyl-CoA + NADPH + H+ <=> Stearoyl-CoA + NADP+ (R07761, EC 1.3.1.93). Catalysed by very-long-chain enoyl-CoA reductase: CYME_CMD146C.
Stearoyl-CoA => Oleoyl-CoA. Stearoyl-CoA + 2 Ferrocytochrome b5 + Oxygen + 2 H+ <=> Oleoyl-CoA + 2 Ferricytochrome b5 + 2 H2O (R02222, EC 1.14.19.1). Catalysed by stearoyl-CoA desaturase (Delta-9 desaturase): CYME_CMM045C, CYME_CMJ201C.
Palmitoyl-CoA => Palmitoleoyl-CoA. Palmitoyl-CoA + 2 Ferrocytochrome b5 + Oxygen + 2 H+ <=> Palmitoleoyl-CoA + 2 Ferricytochrome b5 + 2 H2O (R12173, EC 1.14.19.1). Catalysed by stearoyl-CoA desaturase (Delta-9 desaturase): CYME_CMM045C, CYME_CMJ201C.

This pathway is Biosynthesis of unsaturated fatty acids - Cyanidioschyzon merolae.
KEGG pathway cme01040
Class: Metabolism > Lipid metabolism

## Modules complete in this genome
Fatty acid elongation in endoplasmic reticulum (M00415)
